One subsystem of EMBL GEMs Thermobispora bispora DSM 43833, a genome-scale metabolic model of Thermobispora bispora DSM 43833: 57 reactions and 65 genes.
The model file names no subsystems; reactions are grouped by the subsystem or pathway that their identifiers have in BiGG, VMH, KEGG or MetaCyc, so a group may be only a fragment of its pathway.

1. 2 Phosphoglycolate transport inout via proton symport
   H+ [extracellular space] + 2-Phosphoglycolate [extracellular space] <-> 2-Phosphoglycolate [cytosol] + H+ [cytosol]

2. 4-hydroxy-L-threonine transport
   4-Hydroxy-L-threonine [extracellular space] <-> 4-Hydroxy-L-threonine [periplasm]
   Genes: WP_013131356.1

3. ACYSBMNt
   Acetyl-cystine-bimane [cytosol] <-> Acetyl-cystine-bimane [extracellular space]

4. Adenosine transport in via proton symport
   Adenosine [extracellular space] + H+ [extracellular space] -> Adenosine [cytosol] + H+ [cytosol]
   Genes: WP_041431973.1

5. L-arabinose transport via ABC system, EC 3.6.3.17
   ATP [cytosol] + H2O [cytosol] + L-Arabinose [extracellular space] -> ADP [cytosol] + L-Arabinose [cytosol] + H+ [cytosol] + Phosphate [cytosol]
   Genes: WP_013132136.1 or (WP_013131099.1 and WP_013132137.1 and WP_083785350.1)

6. BMNt
   Bimane [cytosol] <-> Bimane [extracellular space]

7. Butanesulfonate transport via ABC system
   ATP [cytosol] + H2O [cytosol] + Butanesulfonate [extracellular space] -> ADP [cytosol] + H+ [cytosol] + Phosphate [cytosol] + Butanesulfonate [cytosol]

8. Calcium efflux  via ABC system, EC 3.6.3, 3.6.3.8
   ATP [cytosol] + Calcium [cytosol] + H2O [cytosol] -> ADP [cytosol] + H+ [cytosol] + Phosphate [cytosol] + Calcium [extracellular space]
   Genes: WP_013132101.1

9. Cadmium transport out via ABC system, EC 3.6.3.46
   ATP [cytosol] + Cadmium [cytosol] + H2O [cytosol] -> ADP [cytosol] + H+ [cytosol] + Phosphate [cytosol] + Cadmium [extracellular space]
   Genes: WP_013131895.1

10. Oligo-cellulose (6) transport via ABC system
   ATP [cytosol] + H2O [cytosol] + Cellulose (n=6 repeating units) [extracellular space] -> ADP [cytosol] + H+ [cytosol] + Phosphate [cytosol] + Cellulose (n=6 repeating units) [cytosol]

11. Cobalt (Co+2) transport via diffusion (extracellular to cytoplasm)
   Co2+ [cytosol] <-> Co2+ [extracellular space]
   Genes: WP_013130436.1 or WP_013130746.1

12. Cytosine transport in via proton symport
   Cytosine [extracellular space] + H+ [extracellular space] -> Cytosine [cytosol] + H+ [cytosol]
   Genes: WP_013130687.1 or WP_013132792.1 or WP_041431973.1

13. D-alanine transport via proton symport
   D-Alanine [extracellular space] + H+ [extracellular space] <-> D-Alanine [cytosol] + H+ [cytosol]
   Genes: WP_013130400.1

14. Dipeptide transport via ABC system  cgly
   ATP [cytosol] + H2O [cytosol] + Cys-Gly [extracellular space] -> ADP [cytosol] + Cys-Gly [cytosol] + H+ [cytosol] + Phosphate [cytosol]
   Genes: WP_013132639.1 and WP_013133532.1 and WP_013133533.1 and WP_050760715.1

15. D-serine transport via proton symport
   H+ [extracellular space] + D-Serine [extracellular space] <-> H+ [cytosol] + D-Serine [cytosol]
   Genes: WP_013130400.1

16. 1-deoxy-d-xyluose transport
   1-deoxy-D-xylulose [extracellular space] <-> 1-deoxy-D-xylulose [periplasm]
   Genes: WP_013131356.1

17. Ethanesulfonate transport via ABC system
   ATP [cytosol] + H2O [cytosol] + Ethanesulfonate [extracellular space] -> ADP [cytosol] + H+ [cytosol] + Phosphate [cytosol] + Ethanesulfonate [cytosol]

18. Ferric iron uptake, plasma membrane
   Fe3+ [extracellular space] -> Fe3+ [cytosol]
   Genes: WP_013132159.1 and WP_013132160.1 and WP_013132161.1

19. D-glucose transport via ABC system, EC 3.6.3.17
   ATP [cytosol] + H2O [cytosol] + D-Glucose [extracellular space] -> ADP [cytosol] + D-Glucose [cytosol] + H+ [cytosol] + Phosphate [cytosol]
   Genes: WP_013131343.1 and WP_013131358.1 and WP_013132441.1

20. L-glutamine transport via ABC system, EC 3.6.3.21
   ATP [cytosol] + H2O [cytosol] + L-Glutamine [extracellular space] -> ADP [cytosol] + L-Glutamine [cytosol] + H+ [cytosol] + Phosphate [cytosol]
   Genes: WP_013130592.1 and WP_013131377.1 and WP_013131379.1 and WP_013131380.1

21. L-glutamate transport via ABC system, EC 3.6.3.21
   ATP [cytosol] + H2O [cytosol] + L-Glutamate [extracellular space] -> ADP [cytosol] + L-Glutamate [cytosol] + H+ [cytosol] + Phosphate [cytosol]
   Genes: WP_013130591.1 and WP_013130592.1

22. Glycine betaine transport via proton symport, reversible
   Glycine betaine [extracellular space] + H+ [extracellular space] <-> Glycine betaine [cytosol] + H+ [cytosol]

23. Sn-Glycerol 3-phosphate transport via ABC system, EC 3.6.3.20
   ATP [cytosol] + H2O [cytosol] + Glycerol 3-phosphate [extracellular space] -> ADP [cytosol] + Glycerol 3-phosphate [cytosol] + H+ [cytosol] + Phosphate [cytosol]
   Genes: WP_013131345.1 and WP_013132138.1 and WP_013133473.1

24. Hexadecanoate transport via proton symport
   H+ [periplasm] + Hexadecanoate (n-C16:0) [periplasm] -> H+ [cytosol] + Hexadecanoate (n-C16:0) [cytosol]
   Genes: WP_013133163.1

25. Hexanesulfonate transport via ABC system
   ATP [cytosol] + H2O [cytosol] + Hexanesulfonate [extracellular space] -> ADP [cytosol] + H+ [cytosol] + Phosphate [cytosol] + Hexanesulfonate [cytosol]

26. Mercury transport
   Hg2+ [extracellular space] <-> Hg2+ [cytosol]
   Genes: WP_013133577.1

27. Inosine transport in via proton symport
   H+ [extracellular space] + Inosine [extracellular space] -> H+ [cytosol] + Inosine [cytosol]
   Genes: WP_041431973.1

28. Inositol transport in via proton symport
   H+ [extracellular space] + Myo-Inositol [extracellular space] <-> H+ [cytosol] + Myo-Inositol [cytosol]

29. Isethionate transport via ABC system
   ATP [cytosol] + H2O [cytosol] + Isethionate [extracellular space] -> ADP [cytosol] + H+ [cytosol] + Phosphate [cytosol] + Isethionate [cytosol]

30. L-leucine transport via ABC system
   ATP [cytosol] + H2O [cytosol] + L-Leucine [extracellular space] -> ADP [cytosol] + H+ [cytosol] + L-Leucine [cytosol] + Phosphate [cytosol]
   Genes: WP_013130665.1 and WP_013130666.1 and WP_013130668.1 and WP_013131722.1 and WP_013132244.1

31. L lysine transport out via proton antiport reversible
   L-Lysine [cytosol] + H+ [extracellular space] -> H+ [cytosol] + L-Lysine [extracellular space]
   Genes: WP_013132035.1

32. Maltose transport via ABC system, EC 3.6.3.19
   ATP [cytosol] + H2O [cytosol] + Maltose [extracellular space] -> ADP [cytosol] + H+ [cytosol] + Maltose [cytosol] + Phosphate [cytosol]
   Genes: WP_013131343.1 and WP_013131358.1 and WP_013132441.1

33. MALTHPabc
   ATP [cytosol] + H2O [cytosol] + Maltoheptaose [extracellular space] -> ADP [cytosol] + H+ [cytosol] + Maltoheptaose [cytosol] + Phosphate [cytosol]
   Genes: WP_013131343.1 and WP_013131358.1 and WP_013132441.1

34. L-methionine transport via ABC system
   ATP [cytosol] + H2O [cytosol] + L-Methionine [extracellular space] -> ADP [cytosol] + H+ [cytosol] + L-Methionine [cytosol] + Phosphate [cytosol]
   Genes: (WP_013131050.1 and WP_013132151.1 and WP_013132152.1) or (WP_013132151.1 and WP_013132152.1 and WP_013132153.1)

35. Magnesium transport in/out via permease (no H+)
   Magnesium [extracellular space] -> Magnesium [cytosol]
   Genes: WP_013130436.1 or WP_013130746.1 or WP_013133240.1

36. Manganese transport in via proton symport
   H+ [extracellular space] + Mn2+ [extracellular space] -> H+ [cytosol] + Mn2+ [cytosol]

37. Sodium proton antiporter (H:NA is 2)
   Sodium [cytosol] + 2 H+ [extracellular space] -> 2 H+ [cytosol] + Sodium [extracellular space]
   Genes: WP_013133728.1

38. Nickel transport via ABC system, EC 3.6.3.24
   ATP [cytosol] + H2O [cytosol] + Nickel [extracellular space] -> ADP [cytosol] + H+ [cytosol] + Nickel [cytosol] + Phosphate [cytosol]

39. Nitrate transport in via nitrite antiport
   Nitrite [cytosol] + Nitrate [extracellular space] -> Nitrate [cytosol] + Nitrite [extracellular space]

40. Phosphate transport via ABC system, EC 3.6.3.27
   ATP [cytosol] + H2O [cytosol] + Phosphate [extracellular space] -> ADP [cytosol] + H+ [cytosol] + 2 Phosphate [cytosol]
   Genes: WP_013133167.1

41. Putrescine transport via ABC system, EC 3.6.3.31
   ATP [cytosol] + H2O [cytosol] + Putrescine [extracellular space] -> ADP [cytosol] + H+ [cytosol] + Phosphate [cytosol] + Putrescine [cytosol]
   Genes: WP_013131266.1 and WP_013131267.1 and WP_013131268.1 and WP_013131834.1

42. Agmatine/putrescine antiporter (periplasm)
   Putrescine [cytosol] + Agmatine [periplasm] <-> Agmatine [cytosol] + Putrescine [periplasm]
   Genes: WP_086014821.1

43. D-ribose transport via ABC system, EC 3.6.3.17
   ATP [cytosol] + H2O [cytosol] + D-Ribose [extracellular space] -> ADP [cytosol] + H+ [cytosol] + Phosphate [cytosol] + D-Ribose [cytosol]
   Genes: WP_013131343.1 and WP_013131358.1 and WP_013132441.1

44. SKMt2
   H+ [extracellular space] + Shikimate [extracellular space] <-> H+ [cytosol] + Shikimate [cytosol]
   Genes: WP_013131860.1

45. Sulfate transport in via proton symport
   H+ [extracellular space] + Sulfate [extracellular space] -> H+ [cytosol] + Sulfate [cytosol]
   Genes: WP_013130486.1

46. Spermidine transport via ABC system, EC 3.6.3.31
   ATP [cytosol] + H2O [cytosol] + Spermidine [extracellular space] -> ADP [cytosol] + H+ [cytosol] + Phosphate [cytosol] + Spermidine [cytosol]
   Genes: WP_013131266.1 and WP_013131267.1 and WP_013131268.1 and WP_013131834.1

47. Sulfur diffusion
   Sulfur [extracellular space] <-> Sulfur [cytosol]
   Genes: none (spontaneous)

48. Sulfoacetate transport via ABC system
   ATP [cytosol] + H2O [cytosol] + Sulfoacetate [extracellular space] -> ADP [cytosol] + H+ [cytosol] + Phosphate [cytosol] + Sulfoacetate [cytosol]

49. Trehalose  transport via ABC system
   ATP [cytosol] + H2O [cytosol] + Trehalose [extracellular space] -> ADP [cytosol] + H+ [cytosol] + Phosphate [cytosol] + Trehalose [cytosol]
   Genes: WP_013131343.1 and WP_013131358.1 and WP_013132441.1

50. Uracil transport in via proton symport
   H+ [extracellular space] + Uracil [extracellular space] -> H+ [cytosol] + Uracil [cytosol]
   Genes: WP_013132474.1

51. D-xylose transport via ABC system
   ATP [cytosol] + H2O [cytosol] + D-Xylose [extracellular space] -> ADP [cytosol] + H+ [cytosol] + Phosphate [cytosol] + D-Xylose [cytosol]
   Genes: (WP_013131343.1 and WP_013131358.1 and WP_013132441.1) or (WP_013131449.1 and WP_013132515.1 and WP_013132517.1) or (WP_013131957.1 and WP_013131958.1 and WP_041432362.1)

52. D-xylose transport in via proton symport
   H+ [extracellular space] + D-Xylose [extracellular space] -> H+ [cytosol] + D-Xylose [cytosol]
   Genes: WP_013131113.1

53. Cadminum transport out via antiport
   Cadmium [cytosol] + H+ [extracellular space] + Potassium [extracellular space] -> H+ [cytosol] + Potassium [cytosol] + Cadmium [extracellular space]
   Genes: WP_013132889.1

54. NAKtr
   Potassium [cytosol] + Sodium [extracellular space] -> Sodium [cytosol] + Potassium [extracellular space]
   Genes: WP_013131998.1

55. Zinc transport out via antiport
   Zinc [cytosol] + H+ [extracellular space] + Potassium [extracellular space] -> H+ [cytosol] + Potassium [cytosol] + Zinc [extracellular space]
   Genes: WP_013132889.1

56. Copper transport via ABC system, EC 3.6.3.4
   ATP [cytosol] + H2O [cytosol] + Cu2+ [extracellular space] -> ADP [cytosol] + Cu2+ [cytosol] + H+ [cytosol] + Phosphate [cytosol]
   Genes: WP_013130283.1

57. Copper export via ATPase, EC 3.6.3.4
   ATP [cytosol] + Cu2+ [cytosol] + H2O [cytosol] -> ADP [cytosol] + H+ [cytosol] + Phosphate [cytosol] + Cu2+ [extracellular space]
   Genes: WP_013130283.1 or WP_083785256.1

Subsystem: Transport